Pathway: Quorum sensing - Thermodesulfobacterium sp. TA1
KEGG pathway thet02024
Organism: Thermodesulfobacterium sp. TA1 (Prokaryotes > Bacteria > Thermodesulfobacteriota > Thermodesulfobacterium)
Projected from a reference pathway through KEGG orthologs, so not all of it need apply to this organism.
Class: Cellular Processes > Cellular community - prokaryotes

Quorum sensing (QS) is a regulatory system that allows bacteria to share information about cell density and adjust gene expression accordingly. All QS bacteria produce and release chemical signal molecules called autoinducers (AIs) that increase in concentration as a function of cell density. The most commonly studied AIs belong to one of the following three categories: acylated homoserine lactones, also referred to as AI-1, used by Gram-negative bacteria; peptide signals, used by Gram-positive bacteria; and AI-2, used by both Gram-negative and Gram-positive bacteria. QS can be divided into at least 4 steps: production of AIs by the bacterial cell; release of AIs, either actively or passively, into the surrounding environment; recognition of AIs by specific receptors; and leading to changes in gene regulation once they exceed a threshold concentration. The processes controlled by QS include virulence, competence, conjugation, antibiotic production, motility, sporulation, and biofilm formation.

Genes:
- trpE (F1847_08120): anthranilate synthase component I [K01657; EC 4.1.3.27]
- F1847_08115: aminodeoxychorismate/anthranilate synthase component II [K01658; EC 4.1.3.27]
- ribD (F1847_01035): bifunctional diaminohydroxyphosphoribosylaminopyrimidine deaminase/5-amino-6-(5-phosphoribosylamino)uracil reductase RibD [K11752; EC 3.5.4.26, 1.1.1.193]
- F1847_05685: efflux transporter outer membrane subunit [K18139]
- F1847_03365: peptide-binding protein [K02035]
- F1847_01740: ABC transporter permease [K02033]
- F1847_01735: ABC transporter permease [K02034]
- F1847_05415: ABC transporter ATP-binding protein [K02031]
- yidC (F1847_03410): membrane protein insertase YidC [K03217]
- secD (F1847_03905): protein translocase subunit SecD [K12257]
- secE (F1847_07125): preprotein translocase subunit SecE [K03073]
- secG (F1847_01760): preprotein translocase subunit SecG [K03075]
- secY (F1847_01520): preprotein translocase subunit SecY [K03076]
- yajC (F1847_05725): preprotein translocase subunit YajC [K03210]
- secA (F1847_00660): preprotein translocase subunit SecA [K03070; EC 7.4.2.8]
- ftsY (F1847_07235): signal recognition particle-docking protein FtsY [K03110]
- F1847_06415: signal recognition particle protein [K03106; EC 3.6.5.4]
- F1847_07715: sigma-54-dependent Fis family transcriptional regulator [K02490]
